PlantSEED subsystem: Cardiolipin biosynthesis

Organism: Setaria italica. PlantSEED functional roles with their genes and reactions; genes were assigned by protein similarity to curated Arabidopsis enzymes.

CDP-diacylglycerol--glycerol-3-phosphate 3-phosphatidyltransferase (EC 2.7.8.5)
  genes: Si035919m
  Glycerol-3-phosphate + CDP-1,2-dipalmitoylglycerol <=> CMP + H+ + 1,2-dipalmitoyl-phosphatidylglycerol-phosphate
  Glycerol-3-phosphate + CDP-1-18:1(9Z)-2-16:0-glycerol <=> CMP + H+ + phosphatidylglycerophosphate (1-18:1(9Z), 2-16:1)
Cardiolipin synthetase (EC 2.7.8.-)
  genes: Si002137m
  CDPDIACYLGLYCEROL + L-1-PHOSPHATIDYL-GLYCEROL <=> CMP + H+ + CARDIOLIPIN

Class: Lipids

MetaCyc pathways covered: cardiolipin biosynthesis II